Organism: Medicago truncatula
Source: MapMan bin assignment (PLAZA 5.0)

Component LSm1 (2):
Medtr2g042700, Medtr8g021250

Component LSm2 (2):
Medtr7g094500 Medtr7g104700

Component LSm3 (1):
Medtr4g083170

Component LSm4 (5):
Medtr1g088710, Medtr7g108700, Medtr8g058420, Medtr8g058537, Medtr8g091620

Component LSm5 (1):
Medtr4g094600

Component LSm6 (1):
Medtr4g080300

Component LSm7 (2):
Medtr7g065100 Medtr8g036205

Component LSm8 (1):
Medtr4g084910

MapMan bin: RNA processing > pre-mRNA splicing > U6-associated LSm accessory ribonucleoprotein complex
Identifier: 16.2.3
Parent bin: RNA processing > pre-mRNA splicing
Child terms with annotated genes: RNA processing > pre-mRNA splicing > U6-associated LSm accessory ribonucleoprotein complex > component LSm1 (2); RNA processing > pre-mRNA splicing > U6-associated LSm accessory ribonucleoprotein complex > component LSm2 (2); RNA processing > pre-mRNA splicing > U6-associated LSm accessory ribonucleoprotein complex > component LSm3 (1); RNA processing > pre-mRNA splicing > U6-associated LSm accessory ribonucleoprotein complex > component LSm4 (5); RNA processing > pre-mRNA splicing > U6-associated LSm accessory ribonucleoprotein complex > component LSm5 (1); RNA processing > pre-mRNA splicing > U6-associated LSm accessory ribonucleoprotein complex > component LSm6 (1); RNA processing > pre-mRNA splicing > U6-associated LSm accessory ribonucleoprotein complex > component LSm7 (2); RNA processing > pre-mRNA splicing > U6-associated LSm accessory ribonucleoprotein complex > component LSm8 (1)
